Organism: Dufourea novaeangliae. Proteins placed by automatic annotation (unreviewed entries).

Other members. Genes: WN55_01898 (A0A154PF42)

Pathway: GMP biosynthesis (purine metabolism) in Dufourea novaeangliae.
